Thiamine diphosphate biosynthesis in Xenorhabdus thuongxuanensis

Class: Cofactor biosynthesis. Proteins placed by automatic annotation (unreviewed entries).

Sub-pathway: thiamine phosphate from 4-amino-2-methyl-5-diphosphomethylpyrimidine and 4-methyl-5-(2-phosphoethyl)-thiazole
Step 1 of 1: thiamine phosphate synthase (EC 2.5.1.3). Genes: thiE (Xentx_02842, A0A1Q5TUZ5)
  2-(2-carboxy-4-methylthiazol-5-yl)ethyl phosphate + 4-amino-2-methyl-5-(diphosphooxymethyl)pyrimidine + 2 H(+) = thiamine phosphate + CO2 + diphosphate [RHEA:47848]
  4-methyl-5-(2-phosphooxyethyl)-thiazole + 4-amino-2-methyl-5-(diphosphooxymethyl)pyrimidine + H(+) = thiamine phosphate + diphosphate [RHEA:22328]
  2-[(2R,5Z)-2-carboxy-4-methylthiazol-5(2H)-ylidene]ethyl phosphate + 4-amino-2-methyl-5-(diphosphooxymethyl)pyrimidine + 2 H(+) = thiamine phosphate + CO2 + diphosphate [RHEA:47844]

Sub-pathway: thiamine phosphate from thiamine
Step 1 of 1: thiamine kinase (EC 2.7.1.89). Genes: thiK (Xentx_00539, A0A1Q5U8Q8)
  thiamine + ATP = thiamine phosphate + ADP + H(+) [RHEA:12012]

Sub-pathway: thiamine diphosphate from thiamine phosphate
Step 1 of 1: thiamine-phosphate kinase (EC 2.7.4.16). Genes: thiL (Xentx_03170, A0A1Q5TQP5)
  thiamine phosphate + ATP = thiamine diphosphate + ADP [RHEA:15913]

Not placed at a step:
Member: tRNA uracil 4-sulfurtransferase (EC 2.8.1.4). Genes: thiI (Xentx_01103, A0A1Q5U5F1)
  [ThiI sulfur-carrier protein]-S-sulfanyl-L-cysteine + a uridine in tRNA + 2 reduced [2Fe-2S]-[ferredoxin] + ATP + H(+) = [ThiI sulfur-carrier protein]-L-cysteine + a 4-thiouridine in tRNA + 2 oxidized [2Fe-2S]-[ferredoxin] + AMP + diphosphate [RHEA:24176]
  [ThiS sulfur-carrier protein]-C-terminal Gly-Gly-AMP + S-sulfanyl-L-cysteinyl-[cysteine desulfurase] + AH2 = [ThiS sulfur-carrier protein]-C-terminal-Gly-aminoethanethioate + L-cysteinyl-[cysteine desulfurase] + A + AMP + 2 H(+) [RHEA:43340]
Member: phosphomethylpyrimidine synthase (EC 4.1.99.17). Genes: thiC (Xentx_02843, A0A1Q5TV38)
  5-amino-1-(5-phospho-beta-D-ribosyl)imidazole + S-adenosyl-L-methionine = 4-amino-2-methyl-5-(phosphooxymethyl)pyrimidine + CO + 5'-deoxyadenosine + formate + L-methionine + 3 H(+) [RHEA:24840]
Member: thiazole synthase (EC 2.8.1.10). Genes: thiG (Xentx_02839, A0A1Q5TUZ1)
  [ThiS sulfur-carrier protein]-C-terminal-Gly-aminoethanethioate + 2-iminoacetate + 1-deoxy-D-xylulose 5-phosphate = [ThiS sulfur-carrier protein]-C-terminal Gly-Gly + 2-[(2R,5Z)-2-carboxy-4-methylthiazol-5(2H)-ylidene]ethyl phosphate + 2 H2O + H(+) [RHEA:26297]
Other members. Genes: Xentx_01412 (A0A1Q5U599)
